MapMan bin: RNA processing > pre-mRNA splicing > spliceosome assembly and disassembly > Intron-Lariat Spliceosome (ILS) complex > component ILP1
Species: Physcomitrium patens
Database: MapMan bin assignment (PLAZA 5.0)
Identifier: 16.2.7.3.1
Parent bin: RNA processing > pre-mRNA splicing > spliceosome assembly and disassembly > Intron-Lariat Spliceosome (ILS) complex

Genes assigned to this bin (1):
- LOC112282519 (transcriptional repressor ILP1)
